Coenzyme F420 biosynthesis in Acrocarpospora macrocephala

Class: Cofactor biosynthesis. Proteins placed by automatic annotation (unreviewed entries).

Member: phosphoenolpyruvate guanylyltransferase (EC 2.7.7.105). Genes: cofC (Amac_045110, A0A5M3WPP3)
  phosphoenolpyruvate + GTP + H(+) = enolpyruvoyl-2-diphospho-5'-guanosine + diphosphate [RHEA:30519]
